AMP biosynthesis via de novo pathway in Limosilactobacillus mucosae LM1

Class: Purine metabolism. Proteins placed by automatic annotation (unreviewed entries).

Sub-pathway: AMP from IMP
Step 1 of 2: adenylosuccinate synthase (EC 6.3.4.4). Genes: purA (LBLM1_10640, A0A0D4CMG2)
  IMP + L-aspartate + GTP = N(6)-(1,2-dicarboxyethyl)-AMP + GDP + phosphate + 2 H(+) [RHEA:15753]
Step 2 of 2: adenylosuccinate lyase (EC 4.3.2.2). Genes: LBLM1_10265 (A0A0D4CMG3)
  N(6)-(1,2-dicarboxyethyl)-AMP = fumarate + AMP [RHEA:16853]
  (2S)-2-[5-amino-1-(5-phospho-beta-D-ribosyl)imidazole-4-carboxamido]succinate = 5-amino-1-(5-phospho-beta-D-ribosyl)imidazole-4-carboxamide + fumarate [RHEA:23920]
